Gut microbiome atlas model msp_0780: Glycerolipid metabolism
Organism: unclassified Lachnoclostridium (metagenomic species pangenome msp_0780)
11 reactions.
The model file names no subsystems; reactions are grouped by the subsystem or pathway that their identifiers have in BiGG, VMH, KEGG or MetaCyc, so a group may be only a fragment of its pathway.

reaction | equation | compartment | EC | gene rule | PMID
rxn00762: Glycerol:NAD+ oxidoreductase | NADH + H+ + Glycerone → NAD + Glycerol | cytosol | 1.1.1.6 | - | -
rxn00615: ATP:glycerol 3-phosphotransferase | ATP + Glycerol → ADP + Glycerol-3-phosphate | cytosol | 2.7.1.30 | - | -
rxn05901: acyl-CoA:sn-glycerol-3-phosphate 1-O-acyltransferase | Glycerol-3-phosphate + Acyl-CoA → CoA + 1-Acyl-sn-glycerol 3-phosphate | cytosol | 2.3.1.15 | - | -
rxn00763: Glycerol:NAD+ oxidoreductase | NADH + H+ + D-Glyceraldehyde → NAD + Glycerol | cytosol | 1.1.1.1, 1.1.1.2, 1.1.1.21, 1.1.1.72 | - | -
rxn00765: Glycerol:NADP+ oxidoreductase | NADPH + H+ + D-Glyceraldehyde → NADP + Glycerol | cytosol | 1.1.1.1, 1.1.1.2, 1.1.1.21, 1.1.1.72 | - | -
rxn06139: ATP:1,2-diacylglycerol 3-phosphotransferase | ATP + 1,2-Diacyl-sn-glycerol → ADP + 1,2-diacyl-sn-glycerol 3-phosphate | cytosol | 2.7.1.107 | - | -
rxn06217: 1,2-Diacyl-sn-glycerol acylhydrolase | H2O + 1,2-Diacyl-sn-glycerol → Carboxylic acid + H+ + Glyceride | cytosol | 3.1.1.3, 3.1.1.79 | - | -
rxn06219: UDPglucose:1,2-diacylglycerol 3-D-glucosyltransferase | UDP-glucose + 1,2-Diacyl-sn-glycerol ⇌ UDP + Glcbeta1->3acyl2Gro | cytosol | 2.4.1.157 | - | -
rxn06671: Diglucosyl diacylglycerol synthase | UDP-glucose + Glcbeta1->3acyl2Gro ⇌ UDP + Diglucosyl-diacylglycerol | cytosol | 2.4.1.- | - | -
rxn06850: Phosphatidylglycerol:membrane-derived-oligosaccharide-D-glucose | Phosphatidylglycerol + Diglucosyl-diacylglycerol ⇌ 1,2-Diacyl-sn-glycerol + Glycerophosphoglycoglycerolipid | cytosol | 2.7.8.20 | - | -
rxn07172: UDP-sulfoquinovose:diacylglycerol alpha-D-sulfoquinovosyltransferase | UDP-6-sulfoquinovose + 1,2-Diacyl-sn-glycerol ⇌ UDP + SQDG | cytosol | 2.4.1.- | - | -